MapMan bin: Chromatin organisation > post-translational histone modification > histone lysine methylation > JmjC group histone demethylase activities > histone demethylase (JMJD6)
Species: Brassica rapa
Database: MapMan bin assignment (PLAZA 5.0)
Identifier: 12.3.3.8.3
Parent bin: Chromatin organisation > post-translational histone modification > histone lysine methylation > JmjC group histone demethylase activities

Genes assigned to this bin (2):
- BraA10t45023Z
- BraA07t31869Z
